A KEGG organism pathway
Organism: Deinococcus geothermalis (Prokaryotes > Bacteria > Deinococcota > Deinococcus)
The steps and any description are KEGG's general ones. This genome's genes are matched to them by orthology.

## Reaction sequence 1 (genes listed for only part of it)
Step 1: Glycine => L-Serine. 5,10-Methylenetetrahydrofolate + Glycine + H2O <=> Tetrahydrofolate + L-Serine (R00945, EC 2.1.2.1). Catalysed by glycine hydroxymethyltransferase: Dgeo_0221.
Step 2: L-Serine => Hydroxypyruvate. L-Serine + Glyoxylate <=> Hydroxypyruvate + Glycine (R00588, EC 2.6.1.45). Catalysed by alanine-glyoxylate transaminase / serine-glyoxylate transaminase / serine-pyruvate transaminase: Dgeo_1114.
Step 3: Hydroxypyruvate => D-Glycerate. Reaction R01388. No gene is listed for this step.
Step 4: D-Glycerate => 2-Phospho-D-glycerate. D-Glycerate + ATP <=> 2-Phospho-D-glycerate + ADP (R08572, EC 2.7.1.165). Catalysed by glycerate 2-kinase: Dgeo_2615.
Step 5: 2-Phospho-D-glycerate <=> Phosphoenolpyruvate. 2-Phospho-D-glycerate <=> Phosphoenolpyruvate + H2O (R00658, EC 4.2.1.11). Catalysed by enolase 1/2/3: Dgeo_0004.
Step 6: Phosphoenolpyruvate => Oxaloacetate. Orthophosphate + Oxaloacetate <=> H2O + Phosphoenolpyruvate + CO2 (R00345, EC 4.1.1.31). Catalysed by phosphoenolpyruvate carboxylase: Dgeo_0661.
Step 7: Oxaloacetate => (S)-Malate. (S)-Malate + NAD+ <=> Oxaloacetate + NADH + H+ (R00342, EC 1.1.1.37). Catalysed by malate dehydrogenase: Dgeo_2161.
Step 8: (S)-Malate => L-Malyl-CoA. Reaction R01256. No gene is listed for this step.
Step 9: L-Malyl-CoA => Glyoxylate. Reaction R00473. No gene is listed for this step.
Step 10: Glyoxylate => Glycine. Reaction R00588 (Dgeo_1114), as in step 2 of reaction sequence 1.

## Reaction sequence 2 (genes listed for only part of it)
Step 1: D-Ribulose 5-phosphate + Formaldehyde => D-arabino-Hex-3-ulose 6-phosphate. Reaction R05338. No gene is listed for this step.
Step 2: D-arabino-Hex-3-ulose 6-phosphate => D-Fructose 6-phosphate. Reaction R05339. No gene is listed for this step.
Step 3: D-Fructose 6-phosphate => D-Fructose 1,6-bisphosphate. ATP + D-Fructose 6-phosphate <=> ADP + D-Fructose 1,6-bisphosphate (R00756, EC 2.7.1.11). Catalysed by 6-phosphofructokinase 1: Dgeo_1637.
Step 4: D-Fructose 1,6-bisphosphate <=> D-Glyceraldehyde 3-phosphate. D-Fructose 1,6-bisphosphate <=> Glycerone phosphate + D-Glyceraldehyde 3-phosphate (R01068, EC 4.1.2.13). Catalysed by fructose-bisphosphate aldolase, class II: Dgeo_2083.

## Further reactions
* Acetate <=> Acetyl phosphate. ATP + Acetate <=> ADP + Acetyl phosphate (R00315, EC 2.7.2.1). Catalysed by acetate kinase: Dgeo_0052.
* Acetyl phosphate <=> Acetyl-CoA. Acetyl-CoA + Orthophosphate <=> CoA + Acetyl phosphate (R00230, EC 2.3.1.8). Catalysed by phosphate acetyltransferase: Dgeo_0051.
* Acetate <=> Acetyl-CoA. ATP + Acetate + CoA <=> AMP + Diphosphate + Acetyl-CoA (R00235, EC 6.2.1.1). Catalysed by acetyl-CoA synthetase: Dgeo_1750, Dgeo_1759, Dgeo_2396.
* (2R)-O-Phospho-3-sulfolactate => (2R)-3-Sulfolactate. (2R)-O-Phospho-3-sulfolactate + H2O <=> (2R)-3-Sulfolactate + Orthophosphate (R05789, EC 3.1.3.71). Catalysed by 2-phosphosulfolactate phosphatase: Dgeo_1318.
* (2R)-3-Sulfolactate => 3-Sulfopyruvate. (2R)-3-Sulfolactate + NAD+ <=> 3-Sulfopyruvate + NADH + H+ (R07136, EC 1.1.1.37). Catalysed by malate dehydrogenase: Dgeo_2161.
* D-Fructose 1,6-bisphosphate => D-Fructose 6-phosphate. D-Fructose 1,6-bisphosphate + H2O <=> D-Fructose 6-phosphate + Orthophosphate (R00762, EC 3.1.3.11). Catalysed by fructose-1,6-bisphosphatase II: Dgeo_1876.
* 3-Phospho-D-glycerate => 3-Phosphonooxypyruvate. 3-Phospho-D-glycerate + NAD+ <=> 3-Phosphonooxypyruvate + NADH + H+ (R01513, EC 1.1.1.95). Catalysed by D-3-phosphoglycerate dehydrogenase / 2-oxoglutarate reductase: Dgeo_0710.
* L-Serine => 5,10-Methylenetetrahydromethanopterin. L-Serine + 5,6,7,8-Tetrahydromethanopterin <=> 5,10-Methylenetetrahydromethanopterin + Glycine + H2O (R09099, EC 2.1.2.1). Catalysed by glycine hydroxymethyltransferase: Dgeo_0221.
* 2-Phospho-D-glycerate <=> 3-Phospho-D-glycerate (R01518, EC 5.4.2.11, 5.4.2.12). Catalysed by 2,3-bisphosphoglycerate-dependent phosphoglycerate mutase: Dgeo_2228; 2,3-bisphosphoglycerate-independent phosphoglycerate mutase: Dgeo_2232.
* Formate => CO2. Formate + NAD+ <=> H+ + CO2 + NADH (R00519, EC 1.17.1.9). Catalysed by formate dehydrogenase major subunit: Dgeo_2746.
* Pyruvate => Phosphoenolpyruvate. ATP + Pyruvate + H2O <=> AMP + Phosphoenolpyruvate + Orthophosphate (R00199, EC 2.7.9.2). Catalysed by pyruvate, water dikinase: Dgeo_0621.
* Formaldehyde => Formate. Formaldehyde + NAD+ + H2O <=> Formate + NADH + H+ (R00604, EC 1.2.1.46). Catalysed by glutathione-independent formaldehyde dehydrogenase: Dgeo_2296.
* (R)-(Homo)2-citrate => cis-(Homo)2-aconitate. (R)-(Homo)2-citrate <=> cis-(Homo)2-aconitate + H2O (R10392, EC 4.2.1.114). Catalysed by methanogen homoaconitase large subunit: Dgeo_1156; methanogen homoaconitase small subunit: Dgeo_1154.
* cis-(Homo)2-aconitate => (-)-threo-Iso(homo)2-citrate. cis-(Homo)2-aconitate + H2O <=> (-)-threo-Iso(homo)2-citrate (R10393, EC 4.2.1.114). Catalysed by methanogen homoaconitase large subunit: Dgeo_1156; methanogen homoaconitase small subunit: Dgeo_1154.
* (R)-(Homo)3-citrate => cis-(Homo)3-aconitate. (R)-(Homo)3-citrate <=> cis-(Homo)3-aconitate + H2O (R10395, EC 4.2.1.114). Catalysed by methanogen homoaconitase large subunit: Dgeo_1156; methanogen homoaconitase small subunit: Dgeo_1154.
* cis-(Homo)3-aconitate => (-)-threo-Iso(homo)3-citrate. cis-(Homo)3-aconitate + H2O <=> (-)-threo-Iso(homo)3-citrate (R10396, EC 4.2.1.114). Catalysed by methanogen homoaconitase large subunit: Dgeo_1156; methanogen homoaconitase small subunit: Dgeo_1154.

This pathway is Methane metabolism - Deinococcus geothermalis.
KEGG pathway dge00680
Class: Metabolism > Energy metabolism
